Methylglyoxal Metabolism in Orenia metallireducens Z6
Subsystem of EMBL GEMs Orenia metallireducens Z6, a genome-scale metabolic model of Orenia metallireducens Z6. It holds 5 reactions and 7 genes.
The model file names no subsystems; reactions are grouped by the subsystem or pathway that their identifiers have in BiGG, VMH, KEGG or MetaCyc, so a group may be only a fragment of its pathway.

1. Methylglyoxal synthase (MGSA), EC 4.2.3.3
   Dihydroxyacetone phosphate → Methylglyoxal + Phosphate  (cytosol)
   Genes: WP_068717806.1 or WP_068718491.1 (can also be spontaneous)

2. Aldose reductase (methylglyoxal) (ALR2), EC 1.1.1.-
   H+ + Methylglyoxal + NADPH → Acetol + NADP+  (cytosol)

3. D-Lactaldehyde:NAD+ 1-oxidoreductase (LALDO2x), EC 1.1.1.79
   H+ + Methylglyoxal + NADH → D-Lactaldehyde + NAD+  (cytosol)
   Genes: WP_068716392.1

4. Lactoylglutathione lyase (LGTHL), EC 4.4.1.5
   Reduced glutathione + Methylglyoxal → (R)-S-Lactoylglutathione  (cytosol)
   Genes: WP_068715120.1 or WP_068718769.1

5. Hydroxyacylglutathione hydrolase (GLYOX), EC 3.1.2.6
   H2O + (R)-S-Lactoylglutathione → Reduced glutathione + H+ + D-Lactate  (cytosol)
   Genes: WP_068718956.1 or WP_083189899.1

Genes: WP_068718956.1, WP_083189899.1, WP_068716392.1, WP_068715120.1, WP_068718769.1, WP_068717806.1, WP_068718491.1